7,8-dihydroneopterin triphosphate biosynthesis in Metapseudomonas lalkuanensis

Class: Cofactor biosynthesis. Proteins placed by automatic annotation (unreviewed entries).

Sub-pathway: 7,8-dihydroneopterin triphosphate from GTP
Step 1 of 1: GTP cyclohydrolase I (EC 3.5.4.16). Genes: folE (FXN65_18345, A0A5J6QN41), folE (FXN65_22905, A0A5J6QQE8), folE2 (FXN65_27665, A0A5J6QY17)
  GTP + H2O = 7,8-dihydroneopterin 3'-triphosphate + formate + H(+) [RHEA:17473]
